Murein Biosynthesis in Actinoplanes friuliensis DSM 7358
Subsystem of EMBL GEMs Actinoplanes friuliensis DSM 7358, a genome-scale metabolic model of Actinoplanes friuliensis DSM 7358. It holds 3 reactions and 2 genes.
The model file names no subsystems; reactions are grouped by the subsystem or pathway that their identifiers have in BiGG, VMH, KEGG or MetaCyc, so a group may be only a fragment of its pathway.

1. Murein polymerizing transglycosylase
   2 Undecaprenyl-diphospho-N-acetylmuramoyl-(N-acetylglucosamine)-L-ala-D-glu-meso-2,6-diaminopimeloyl-D-ala-D-ala [cytosol] => 2 H+ [cytosol] + 2 Undecaprenyl diphosphate [cytosol] + Two linked disacharide pentapeptide murein units (uncrosslinked, middle of chain) [periplasm]
   Genes: WP_023360015.1 or WP_023361412.1

2. Murein L,D-carboxypeptidase (murein5p5p) (periplasm), EC 3.4.17.13
   H2O + Two linked disacharide pentapeptide murein units (uncrosslinked, middle of chain) => D-Alanyl-D-alanine + Two linked disacharide pentapeptide and tripeptide murein units (uncrosslinked, middle of chain)  (periplasm)

3. Murein D,D-carboxypeptidase (murein5p3p) (periplasm), EC 3.4.16.4
   H2O + Two linked disacharide pentapeptide and tripeptide murein units (uncrosslinked, middle of chain) => D-Alanine + Two linked disacharide tetrapeptide and tripeptide murein units (uncrosslinked, middle of chain)  (periplasm)

Genes: WP_023360015.1, WP_023361412.1